One subsystem of AGORA2 Escherichia coli ERR2221401, a genome-scale metabolic model of Escherichia coli ERR2221401, version 2.01: 69 reactions and 46 genes.

reaction | equation | compartment | EC | gene rule | PMID
2,3-Cyclic UMP 3-nucleotidohydrolase | 2,3-cyclic UMP(1-) + H2O => 3-UMP(2-) + H+ | cytosol | 3.1.4.16 | ERR2221401.contigs.RAST.CDS.3383 | -
2,3-Cyclic CMP 3-nucleotidohydrolase | 2,3-Cyclic CMP + H2O => 3-cmp + H+ | cytosol | 3.1.4.16 | ERR2221401.contigs.RAST.CDS.3383 | -
2,3-Cyclic AMP 3-nucleotidohydrolase | 2,3-Cyclic AMP + H2O => 3-AMP(2-) + H+ | cytosol | 3.1.4.16 | ERR2221401.contigs.RAST.CDS.3383 | -
2,3-Cyclic GMP 3-nucleotidohydrolase | 2,3-Cyclic GMP + H2O => 3-GMP + H+ | cytosol | 3.1.4.16 | ERR2221401.contigs.RAST.CDS.3383 | -
Adenylate Kinase | AMP + ATP <=> 2 ADP | cytosol | 2.7.4.3 | ERR2221401.contigs.RAST.CDS.1137 | -
adenylate kinase (Inorganic triphosphate) | AMP + triphosphate(5-) <=> ADP + Diphosphate | cytosol | 2.7.4.3 | ERR2221401.contigs.RAST.CDS.1137 | -
Adenylate Cyclase | ATP => 3,5-cyclic AMP(1-) + Diphosphate | cytosol | 4.6.1.1 | (ERR2221401.contigs.RAST.CDS.3739 or ERR2221401.contigs.RAST.CDS.3500) or (ERR2221401.contigs.RAST.CDS.3500 or ERR2221401.contigs.RAST.CDS.3739) | -
ADPribose Diphosphatase | ADPribose + H2O => AMP + 2 H+ + alpha-D-Ribose 5-phosphate | cytosol | 3.6.1.13 | ERR2221401.contigs.RAST.CDS.3721 | -
AMP nucleosidase | AMP + H2O => Adenine + alpha-D-Ribose 5-phosphate | cytosol | 3.2.2.4 | ERR2221401.contigs.RAST.CDS.977 | -
adenine deaminase | Adenine + H2O + H+ => Hypoxanthine + Ammonium | cytosol | 3.5.4.2 | ERR2221401.contigs.RAST.CDS.632 | -
hypoxanthine dehydrogenase | H2O + Hypoxanthine + NAD+ => H+ + NADH + Xanthine | cytosol | 1.17.1.4 | ERR2221401.contigs.RAST.CDS.2177 or ERR2221401.contigs.RAST.CDS.2077 or ERR2221401.contigs.RAST.CDS.2076 or ERR2221401.contigs.RAST.CDS.2075 | -
Purine-Nucleoside Phosphorylase (Xanthosine) | phosphate + xanthosine <=> alpha-D-Ribose 1-phosphate + Xanthine | cytosol | 2.4.2.-, 2.4.2.1 | ERR2221401.contigs.RAST.CDS.4616 or ERR2221401.contigs.RAST.CDS.4319 | -
Purine-Nucleoside Phosphorylase (Adenosine) | Adenosine + phosphate <=> Adenine + alpha-D-Ribose 1-phosphate | cytosol | 2.4.2.1 | ERR2221401.contigs.RAST.CDS.4616 or ERR2221401.contigs.RAST.CDS.4319 | -
Ap4A hydrolase | P(1),P(4)-bis(5-adenosyl) tetraphosphate(4-) + H2O => 2 ADP + 2 H+ | cytosol | 3.6.1.41 | ERR2221401.contigs.RAST.CDS.4697 | -
3, 5-Bisphosphate Nucleotidase | H2O + adenosine 3,5-bismonophosphate(4-) => AMP + phosphate | cytosol | 3.1.3.7, 3.1.3.97 | ERR2221401.contigs.RAST.CDS.3384 | -
ATPcytidine 5-Phosphotransferase | ATP + Cytidine => ADP + CMP + H+ | cytosol | 2.7.1.213, 2.7.1.48 | ERR2221401.contigs.RAST.CDS.868 | -
cytidine kinase (GTP) | Cytidine + GTP => CMP + GDP + H+ | cytosol | 2.7.1.213, 2.7.1.48 | ERR2221401.contigs.RAST.CDS.868 | -
Cytidylate Kinase (CMP) | ATP + CMP <=> ADP + CDP | cytosol | 2.7.4.14, 2.7.4.25 | ERR2221401.contigs.RAST.CDS.3079 | -
Nucleoside-Diphosphate Kinase (ATP:CDP) | ATP + CDP <=> ADP + CTP | cytosol | 2.7.4.6 | ERR2221401.contigs.RAST.CDS.4426 | -
dCTP deaminase | CTP + H2O + H+ => Ammonium + UTP | cytosol | 3.5.4.13 | ERR2221401.contigs.RAST.CDS.869 | -
CTP Synthase (NH3) | ATP + Ammonium + UTP => ADP + CTP + 2 H+ + phosphate | cytosol | 6.3.4.2 | ERR2221401.contigs.RAST.CDS.3361 | -
ribonucleoside-triphosphate reductase (CTP) | CTP + Reduced thioredoxin => dCTP + H2O + Oxidized thioredoxin | cytosol | 1.17.4.2 | ERR2221401.contigs.RAST.CDS.3408 | -
dCTP deaminase | dCTP + H2O + H+ => dUTP + Ammonium | cytosol | 3.5.4.13 | ERR2221401.contigs.RAST.CDS.869 | -
Nucleoside-Diphosphate Kinase (ATP:dUDP) | ATP + dUDP <=> ADP + dUTP | cytosol | 2.7.4.6 | ERR2221401.contigs.RAST.CDS.4426 | -
Nucleoside-Diphosphate Kinase (ATP:dCDP) | ATP + dCDP <=> ADP + dCTP | cytosol | 2.7.4.6 | ERR2221401.contigs.RAST.CDS.4426 | -
UTPcytidine 5-phosphotransferase | Cytidine + UTP => CMP + H+ + UDP | cytosol | 2.7.1.48 | ERR2221401.contigs.RAST.CDS.868 | -
Nucleoside-Diphosphate Kinase (ATP:UDP) | ATP + UDP <=> ADP + UTP | cytosol | 2.7.4.6 | ERR2221401.contigs.RAST.CDS.4426 | -
ribonucleoside-triphosphate reductase (UTP) | Reduced thioredoxin + UTP => dUTP + H2O + Oxidized thioredoxin | cytosol | 1.17.4.2 | ERR2221401.contigs.RAST.CDS.3408 | -
Ribonucleoside-Diphosphate Reductase (CDP) | CDP + Reduced thioredoxin => dCDP + H2O + Oxidized thioredoxin | cytosol | 1.17.4.1 | ERR2221401.contigs.RAST.CDS.4159 or (ERR2221401.contigs.RAST.CDS.1005 and ERR2221401.contigs.RAST.CDS.1006 and ERR2221401.contigs.RAST.CDS.1004) or ERR2221401.contigs.RAST.CDS.4158 | -
Cytidylate Kinase (dCMP) | ATP + dCMP <=> ADP + dCDP | cytosol | 2.7.4.13, 2.7.4.14, 2.7.4.25 | ERR2221401.contigs.RAST.CDS.3079 | -
Deoxyguanylate Kinase (dGMP:ATP) | ATP + dGMP <=> ADP + dGDP | cytosol | 2.7.4.12, 2.7.4.13, 2.7.4.8 | ERR2221401.contigs.RAST.CDS.2756 or ERR2221401.contigs.RAST.CDS.1423 | -
Nucleoside-Diphosphate Kinase (ATP:dGDP) | ATP + dGDP <=> ADP + dGTP | cytosol | 2.7.4.6 | ERR2221401.contigs.RAST.CDS.4426 | -
Deoxyuridine Kinase (ATP:Deoxyuridine) | ATP + Deoxyuridine => ADP + dUMP + H+ | cytosol | 2.7.1.145, 2.7.1.21 | ERR2221401.contigs.RAST.CDS.1343 | -
Thymidylate Synthase | dUMP + 5,10-Methylenetetrahydrofolate => 7,8-Dihydrofolate + dTMP | cytosol | 2.1.1.45 | ERR2221401.contigs.RAST.CDS.3315 | -
DTMP Kinase | ATP + dTMP => ADP + dTDP | cytosol | 2.7.4.12, 2.7.4.13, 2.7.4.9 | ERR2221401.contigs.RAST.CDS.2892 | -
Nucleoside-Diphosphate Kinase (ATP:dTDP) | ATP + dTDP <=> ADP + dTTP | cytosol | 2.7.4.6 | ERR2221401.contigs.RAST.CDS.4426 | -
Deoxyuridine Phosphorylase | Deoxyuridine + phosphate <=> 2-Deoxy-D-ribose 1-phosphate + uracil | cytosol | 2.4.2.1, 2.4.2.2, 2.4.2.3, 2.4.2.4 | ERR2221401.contigs.RAST.CDS.4616 | -
guanosine-5-triphosphate,3-diphosphate diphosphatase | Guanosine 3-diphosphate 5-triphosphate + H2O => H+ + phosphate + Guanosine 3,5-bis(diphosphate) | cytosol | 3.6.1.40 | ERR2221401.contigs.RAST.CDS.3523 | -
guanosine-3,5-bis(diphosphate) 3-diphosphatase | H2O + Guanosine 3,5-bis(diphosphate) => GDP + Diphosphate | cytosol | 3.1.7.2 | ERR2221401.contigs.RAST.CDS.1425 or ERR2221401.contigs.RAST.CDS.3357 | -
Inosine hydrolase | H2O + Inosine => Hypoxanthine + D-ribose | cytosol | 3.2.2.8 | ERR2221401.contigs.RAST.CDS.4084 or ERR2221401.contigs.RAST.CDS.4671 | -
Nucleoside-Diphosphate Kinase (ATP:GDP) | ATP + GDP <=> ADP + GTP | cytosol | 2.7.4.6 | ERR2221401.contigs.RAST.CDS.4426 | -
5-Nucleotidase (dAMP) | dAMP(2-) + H2O => 2-deoxyadenosine + phosphate | cytosol | 3.1.3.5, 3.1.3.89 | ERR2221401.contigs.RAST.CDS.2340 or ERR2221401.contigs.RAST.CDS.1143 | -
Deoxyadenosine Deaminase | 2-deoxyadenosine + H2O + H+ => Deoxyinosine + Ammonium | cytosol | 3.5.4.4 | ERR2221401.contigs.RAST.CDS.2452 | -
5-Nucleotidase (AMP) | AMP + H2O => Adenosine + phosphate | cytosol | 3.1.3.5 | ERR2221401.contigs.RAST.CDS.2340 or ERR2221401.contigs.RAST.CDS.1143 | -
5-Nucleotidase (dGMP) | dGMP + H2O => Deoxyguanosine + phosphate | cytosol | 3.1.3.5, 3.1.3.89 | ERR2221401.contigs.RAST.CDS.2340 or ERR2221401.contigs.RAST.CDS.1143 | -
Ribonucleoside-Diphosphate Reductase (ADP) | ADP + Reduced thioredoxin => dADP + H2O + Oxidized thioredoxin | cytosol | 1.17.4.1 | ERR2221401.contigs.RAST.CDS.4159 or (ERR2221401.contigs.RAST.CDS.1005 and ERR2221401.contigs.RAST.CDS.1004 and ERR2221401.contigs.RAST.CDS.1006) or ERR2221401.contigs.RAST.CDS.4158 | -
guanylate kinase (GMPdATP) | dATP + GMP <=> dADP + GDP | cytosol | 2.7.4.8 | ERR2221401.contigs.RAST.CDS.2756 or ERR2221401.contigs.RAST.CDS.1423 | -
Nucleoside-Diphosphate Kinase (ATP:dADP) | ATP + dADP <=> ADP + dATP | cytosol | 2.7.4.6 | ERR2221401.contigs.RAST.CDS.4426 | -
ATP:AMP Phosphotransferase Ec:2.7.4.11 | ATP + dAMP(2-) <=> ADP + dADP | cytosol | 2.7.4.11 | ERR2221401.contigs.RAST.CDS.1137 | -
Ribonucleoside-Diphosphate Reductase (GDP) | GDP + Reduced thioredoxin => dGDP + H2O + Oxidized thioredoxin | cytosol | 1.17.4.1 | ERR2221401.contigs.RAST.CDS.4159 or (ERR2221401.contigs.RAST.CDS.1006 and ERR2221401.contigs.RAST.CDS.1004 and ERR2221401.contigs.RAST.CDS.1005) or ERR2221401.contigs.RAST.CDS.4158 | -
Ribonucleoside-Diphosphate Reductase (UDP) | Reduced thioredoxin + UDP => dUDP + H2O + Oxidized thioredoxin | cytosol | 1.17.4.1 | ERR2221401.contigs.RAST.CDS.4159 or (ERR2221401.contigs.RAST.CDS.1005 and ERR2221401.contigs.RAST.CDS.1006 and ERR2221401.contigs.RAST.CDS.1004) or ERR2221401.contigs.RAST.CDS.4158 | -
ribonucleoside-triphosphate reductase (ATP) | ATP + Reduced thioredoxin => dATP + H2O + Oxidized thioredoxin | cytosol | 1.17.4.2 | ERR2221401.contigs.RAST.CDS.3408 | -
ribonucleoside-triphosphate reductase (GTP) | GTP + Reduced thioredoxin => dGTP + H2O + Oxidized thioredoxin | cytosol | 1.17.4.2 | ERR2221401.contigs.RAST.CDS.3408 | -
Sulfate Adenylyltransferase | ATP + H+ + sulfate => 5-adenylyl sulfate(2-) + Diphosphate | cytosol | 2.7.7.4 | ERR2221401.contigs.RAST.CDS.1088 or ERR2221401.contigs.RAST.CDS.1087 | -
Adenylyl-Sulfate Kinase | 5-adenylyl sulfate(2-) + ATP => ADP + H+ + Phosphoadenosine phosphosulfate | cytosol | 2.7.1.25 | ERR2221401.contigs.RAST.CDS.1086 | -
Thymidine Kinase (ATP:Thymidine) | ATP + Thymidine => ADP + dTMP + H+ | cytosol | 2.7.1.145, 2.7.1.21 | ERR2221401.contigs.RAST.CDS.1343 | -
UMP Kinase | ATP + UMP <=> ADP + UDP | cytosol | 2.7.4.14, 2.7.4.22, 2.7.4.4 | - | -
Adenylosuccinate Synthase | L-aspartate + GTP + IMP => N6-(1,2-Dicarboxyethyl)-AMP + GDP + 2 H+ + phosphate | cytosol | 6.3.4.4 | ERR2221401.contigs.RAST.CDS.2676 | -
ITPcytidine 5-phosphotransferase | Cytidine + ITP(3-) => CMP + H+ + IDP(3-) | cytosol | 2.7.4.14 | ERR2221401.contigs.RAST.CDS.3079 | -
Nucleoside-Diphosphate Kinase (ATP:IDP) | ATP + IDP(3-) <=> ADP + ITP(3-) | cytosol | 2.7.4.6 | ERR2221401.contigs.RAST.CDS.4426 | -
Guanylate Kinase (GMP:ATP) | ATP + GMP <=> ADP + GDP | cytosol | 2.7.4.8 | ERR2221401.contigs.RAST.CDS.1423 or ERR2221401.contigs.RAST.CDS.2756 | -
GMP Reductase | GMP + 2 H+ + NADPH => IMP + NADP+ + Ammonium | cytosol | 1.7.1.7 | ERR2221401.contigs.RAST.CDS.4753 | -
IMP Dehydrogenase | H2O + IMP + NAD+ => H+ + NADH + Xanthosine 5-phosphate | cytosol | 1.1.1.205 | ERR2221401.contigs.RAST.CDS.4416 | -
GMP Synthase | ATP + L-glutamine + H2O + Xanthosine 5-phosphate => AMP + L-glutamate + GMP + 2 H+ + Diphosphate | cytosol | 6.3.5.2 | - | -
5-Nucleotidase (GMP) | GMP + H2O => Guanosine + phosphate | cytosol | 3.1.3.5 | ERR2221401.contigs.RAST.CDS.1143 or ERR2221401.contigs.RAST.CDS.2340 | -
Guanosine ribohydrolase | Guanosine + H2O => Guanine + D-ribose | cytosol | 3.2.2.1 | ERR2221401.contigs.RAST.CDS.4084 or ERR2221401.contigs.RAST.CDS.4671 | -
guanosine kinase | ATP + Guanosine => ADP + GMP + H+ | cytosol | 2.7.1.73 | ERR2221401.contigs.RAST.CDS.1140 | -
5-Nucleotidase (XMP) | H2O + Xanthosine 5-phosphate => phosphate + xanthosine | cytosol | 3.1.3.5 | ERR2221401.contigs.RAST.CDS.2340 or ERR2221401.contigs.RAST.CDS.1143 | -
Xanthosine hydrolase | H2O + xanthosine => D-ribose + Xanthine | cytosol | 3.2.2.8 | ERR2221401.contigs.RAST.CDS.4671 or ERR2221401.contigs.RAST.CDS.4084 | -

Subsystem: Nucleotide interconversion